One subsystem of 2740518.4 (emmamglass/ProbioticsAndWomensHealth), a genome-scale metabolic model of Pseudomonas faucium: 14 reactions and 16 genes.
The model file names no subsystems; reactions are grouped by the subsystem or pathway that their identifiers have in BiGG, VMH, KEGG or MetaCyc, so a group may be only a fragment of its pathway.
The model names genes by KEGG entries, such as now:GBF35_11770. These are probably homologs, not this organism's own genes.

1. D-Glucoside glucohydrolase, EC 3.2.1.21
   D-Glucoside + H2O <=> D-Glucose + ROH  (cytosol)
   Genes: now:GBF35_11770 or noa:BKM31_32915 or ppg:PputGB1_4408

2. Cellobiose Glucohydrolase, EC 3.2.1.21
   CELB + H2O <=> 2 beta-D-Glucose  (cytosol)
   Genes: now:GBF35_11770 or noa:BKM31_32915 or ppg:PputGB1_4408

3. Cellobiose:Phosphate Alpha-D-Glucosyltransferase, EC 2.4.1.20
   Glucose-1-phosphate + beta-D-Glucose => beta-Cellobiose + Phosphate  (cytosol)
   Genes: aprs:BI364_09025

4. UDP glucuronic epimerase, EC 5.1.3.6
   UDPglucuronate <=> UDPgalacturonate  (cytosol)
   Genes: deo:CAY53_10930 or psb:Psyr_5106

5. maltose glucohydrolase, EC 3.2.1.20
   Maltose + H2O <=> 2 ALPHA-D-GLUCOSE  (cytosol)
   Genes: mmar:MODMU_2405

6. R06088, EC 3.2.1.20, 3.2.1.26, 3.2.1.48
   H2O + Sucrose <=> FRUCTOSE + ALPHA-D-GLUCOSE  (cytosol)
   Genes: mmar:MODMU_2405 or kpj:N559_3834

7. 1,4-alpha-D-Glucan:orthophosphate alpha-D-glucosyltransferase, EC 2.4.1.1
   Glucose-1-phosphate + Amylose <=> Starch + Phosphate  (cytosol)
   Genes: ppw:PputW619_0422 or ppw:PputW619_1822

8. Maltose alpha-D-glucosylmutase, EC 5.4.99.16
   Maltose <=> TRHL  (cytosol)
   Genes: ppw:PputW619_1816

9. R06228, EC 3.1.3.12
   Trehalose 6-phosphate + H2O <=> Phosphate + TRHL  (cytosol)
   Genes: miz:BAB75_03510

10. Ctp:Alpha-D-Glucose-1-Phosphate Cytidylyltransferase, EC 2.7.7.33
   CTP + Glucose-1-phosphate <=> CDP-glucose + PPi  (cytosol)
   Genes: psec:CCOS191_1480

11. Sucrose-Phosphatase, EC 3.1.3.24
   6-Phosphosucrose + H2O => Phosphate + Sucrose  (cytosol)
   Genes: nwr:E3U44_09995

12. beta-D-Glucose 1-phosphate 1,6-phosphomutase, EC 5.4.2.6
   beta-D-Glucose 1-phosphate <=> beta-D-Glucose 6-phosphate  (cytosol)
   Genes: bxe:Bxe_B1761

13. Beta-Fructofuranosidase, EC 3.2.1.26
   H2O + 6-Phosphosucrose <=> D-glucose-6-phosphate + D-Fructose  (cytosol)
   Genes: kpj:N559_3834

14. Udp-Glucuronate Decarboxylase, EC 4.1.1.35
   H+ + UDPglucuronate => UDP-xylose + CO2  (cytosol)
   Genes: psec:CCOS191_1487

Genes: now:GBF35_11770, noa:BKM31_32915, ppg:PputGB1_4408, deo:CAY53_10930, psb:Psyr_5106, mmar:MODMU_2405, kpj:N559_3834, ppw:PputW619_0422, ppw:PputW619_1822, ppw:PputW619_1816, psec:CCOS191_1480, nwr:E3U44_09995, miz:BAB75_03510, bxe:Bxe_B1761, psec:CCOS191_1487, aprs:BI364_09025

Subsystem: Starch and sucrose metabolism